Organism: Mus musculus (translated from human by orthology)

Regulation collected from pathway and interaction resources:
- App (Amyloid-beta precursor protein) activates [this gene product] [BioGRID, HINT, HPRD, IntAct, Wang; PMID 19251705, 28869759, 10531052, 10677483, 12901838, 22801501, 30538620, 31996371, 32814053]
- Rock2 acts on [this gene product] [HPRD, PhosphoSite, iPTMnet, phosphoELM; PMID 11278841, 11860271, 15615712, 24305806, 28946017]
- Cdk5 (Cyclin-dependent kinase 5) activates [this gene product] [PhosphoSite, REACH, RLIMS-P, SIGNOR, Sparser, iPTMnet; PMID 26317805, 27044452, 31892243]
- Csnk1a1 acts on [this gene product] [HPRD, PhosphoPoint, PhosphoSite, iPTMnet, phosphoELM; PMID 11278841, 11860271]
- Csnk1d (Casein kinase I isoform delta) acts on [this gene product] [HPRD, HPRD-phos, PhosphoPoint, PhosphoSite, SIGNOR, iPTMnet, phosphoELM; PMID 11278841, 11860271]
- Fbxo2 (F-box only protein 2) inhibits [this gene product] [SIGNOR; PMID 20854419]
- Furin (Furin) acts on [this gene product] [HPRD, HPRD-phos; PMID 10887202]
- Mapk14 (Mitogen-activated protein kinase 14) acts on [this gene product] [PhosphoSite; PMID 26663083]
- Ncstn (Nicastrin) activates [this gene product] [HPRD, Wang; PMID 12054507]
- Stub1 (E3 ubiquitin-protein ligase CHIP) inhibits [this gene product] [SIGNOR; PMID 25773675]
- Usp8 (Ubiquitin carboxyl-terminal hydrolase 8) activates [this gene product] [SIGNOR; PMID 27302062]
- Signalling regulators without a cited paper, each activates [this gene product]: Bace2, Ifng, Tnf [Wang]
- Signalling regulators without a cited paper, each inhibits [this gene product]: Bag1, Rarb, Rtn3, Safb [KEGG]
- Sp1 induces transcription of [this gene product] [ExTRI, GOA, TRRUST, DoRothEA confidence D; PMID 14701757, 15681800, 15857888, 21712774, 22275252]
- Rela (Transcription factor p65) activates (majority of sources) or inhibits [this gene product] [ExTRI, GOA, TRRUST, DoRothEA confidence D; PMID 17385716, 21329555]
- Ar (Androgen receptor) regulates transcription of [this gene product] [HTRIdb; PMID 20610535]
- Ctnnb1 (Catenin beta-1) represses transcription of [this gene product] [Pavlidis2021; PMID 25384422]
- Foxp3 (Forkhead box protein P3) regulates transcription of [this gene product] [HTRIdb; PMID 20554955]
- Gata1 (Erythroid transcription factor) induces transcription of [this gene product] [ExTRI, JASPAR, NTNU.Curated, TFactS, TRRUST, DoRothEA confidence C; PMID 12815710]
- Hif1a (Hypoxia-inducible factor 1-alpha) induces transcription of [this gene product] [ExTRI, Pavlidis2021; PMID 17303576]
- Nfkb1 (Nuclear factor NF-kappa-B p105 subunit) represses transcription of [this gene product] [ExTRI, TRRUST, DoRothEA confidence D; PMID 17385716]
- Tcf7l2 represses transcription of [this gene product] [Pavlidis2021; PMID 25384422]
- Yy1 (Transcriptional repressor protein YY1) induces transcription of [this gene product] [ExTRI, NTNU.Curated; PMID 16539685]
- Cleavage at Glu46 by Furin [HPRD; PMID 10887202]
- Phosphorylation at Ser83 by Mapk14 [PhosphoSite]
- Phosphorylation at Thr252 by Cdk5 [PhosphoSite, REACH, RLIMS-P, SIGNOR, Sparser; PMID 26317805, 27044452, 31892243]; Cdk5r1 [SIGNOR; PMID 26317805]
- Phosphorylation at Ser498 by Csnk1a1 [HPRD, KEA, PhosphoSite, phosphoELM; PMID 11278841, 11860271]; Csnk1d [HPRD, KEA, PhosphoSite, SIGNOR, phosphoELM; PMID 11278841, 11860271]; Rock2 [HPRD, PhosphoSite, phosphoELM]
- Binding partners, no direction known: Gga1 [HINT, IntAct, Lit-BM-17; PMID 14567678, 15117318, 15466887, 15886016, 26053850]; Gga2 [HINT, HPRD; PMID 14567678, 26053850, 12135764]; Psen1 [HPRD, IntAct, MPPI; PMID 12901838]

Target: Bace1
Identifier: P56818
Protein name: Beta-secretase 1